Kalax.0501s0014 targets (part 2 of 5)
Kalanchoe marnieriana, PlantRegMap

Method: promoter scan with the factor's binding motif, no further support

Genes with the motif in their promoter, continued:
Kalax.0051s0011, Kalax.0051s0017, Kalax.0051s0022, Kalax.0051s0032, Kalax.0051s0042, Kalax.0051s0051, Kalax.0051s0061, Kalax.0051s0065, Kalax.0051s0067, Kalax.0051s0075, Kalax.0051s0081, Kalax.0051s0083, Kalax.0051s0089, Kalax.0051s0090, Kalax.0051s0093, Kalax.0051s0100, Kalax.0051s0106, Kalax.0051s0107, Kalax.0051s0110, Kalax.0051s0118, Kalax.0051s0124, Kalax.0052s0001, Kalax.0052s0009, Kalax.0052s0015, Kalax.0052s0017,
Kalax.0052s0019, Kalax.0052s0022, Kalax.0052s0023, Kalax.0052s0026, Kalax.0052s0027, Kalax.0052s0028, Kalax.0052s0034, Kalax.0052s0051, Kalax.0052s0057, Kalax.0052s0058, Kalax.0052s0061, Kalax.0052s0066, Kalax.0052s0067, Kalax.0052s0068, Kalax.0052s0078, Kalax.0052s0079, Kalax.0052s0080, Kalax.0052s0125, Kalax.0052s0126, Kalax.0053s0005, Kalax.0053s0008, Kalax.0053s0017, Kalax.0053s0024, Kalax.0053s0030, Kalax.0053s0032,
Kalax.0053s0041, Kalax.0053s0052, Kalax.0053s0068, Kalax.0053s0069, Kalax.0053s0073, Kalax.0053s0080, Kalax.0053s0083, Kalax.0053s0085, Kalax.0053s0087, Kalax.0053s0093, Kalax.0053s0097, Kalax.0053s0100, Kalax.0053s0113, Kalax.0053s0123, Kalax.0053s0128, Kalax.0053s0131, Kalax.0053s0133, Kalax.0053s0134, Kalax.0053s0144, Kalax.0053s0148, Kalax.0054s0002, Kalax.0054s0008, Kalax.0054s0009, Kalax.0054s0020, Kalax.0054s0029,
Kalax.0054s0030, Kalax.0054s0035, Kalax.0054s0045, Kalax.0054s0046, Kalax.0054s0052, Kalax.0054s0068, Kalax.0054s0077, Kalax.0054s0080, Kalax.0054s0094, Kalax.0054s0100, Kalax.0054s0120, Kalax.0054s0122, Kalax.0055s0006, Kalax.0055s0018, Kalax.0055s0019, Kalax.0055s0021, Kalax.0055s0022, Kalax.0055s0027, Kalax.0055s0034, Kalax.0055s0037, Kalax.0055s0052, Kalax.0055s0053, Kalax.0055s0055, Kalax.0055s0058, Kalax.0055s0063,
Kalax.0055s0064, Kalax.0055s0073, Kalax.0055s0074, Kalax.0055s0090, Kalax.0055s0104, Kalax.0055s0131, Kalax.0055s0134, Kalax.0055s0138, Kalax.0055s0140, Kalax.0055s0143, Kalax.0056s0003, Kalax.0056s0010, Kalax.0056s0012, Kalax.0056s0013, Kalax.0056s0024, Kalax.0056s0025, Kalax.0056s0029, Kalax.0056s0039, Kalax.0056s0044, Kalax.0056s0047, Kalax.0056s0048, Kalax.0056s0054, Kalax.0056s0056, Kalax.0056s0059, Kalax.0056s0071,
Kalax.0056s0072, Kalax.0056s0080, Kalax.0056s0081, Kalax.0056s0084, Kalax.0056s0100, Kalax.0056s0102, Kalax.0056s0109, Kalax.0056s0114, Kalax.0056s0126, Kalax.0056s0134, Kalax.0056s0135, Kalax.0056s0138, Kalax.0056s0156, Kalax.0057s0003, Kalax.0057s0008, Kalax.0057s0011, Kalax.0057s0024, Kalax.0057s0026, Kalax.0057s0031, Kalax.0057s0032, Kalax.0057s0036, Kalax.0057s0037, Kalax.0057s0044, Kalax.0057s0045, Kalax.0057s0047,
Kalax.0057s0050, Kalax.0057s0051, Kalax.0057s0052, Kalax.0057s0067, Kalax.0057s0068, Kalax.0057s0073, Kalax.0057s0074, Kalax.0057s0080, Kalax.0057s0081, Kalax.0057s0087, Kalax.0057s0104, Kalax.0057s0107, Kalax.0057s0116, Kalax.0057s0124, Kalax.0057s0130, Kalax.0057s0136, Kalax.0057s0138, Kalax.0057s0152, Kalax.0057s0157, Kalax.0058s0004, Kalax.0058s0012, Kalax.0058s0027, Kalax.0058s0029, Kalax.0058s0031, Kalax.0058s0047,
Kalax.0058s0050, Kalax.0058s0066, Kalax.0058s0072, Kalax.0058s0075, Kalax.0058s0076, Kalax.0058s0081, Kalax.0058s0092, Kalax.0058s0093, Kalax.0058s0106, Kalax.0058s0112, Kalax.0058s0118, Kalax.0059s0001, Kalax.0059s0040, Kalax.0059s0048, Kalax.0059s0056, Kalax.0059s0057, Kalax.0059s0060, Kalax.0059s0061, Kalax.0059s0069, Kalax.0059s0073, Kalax.0059s0083, Kalax.0060s0001, Kalax.0060s0002, Kalax.0060s0011, Kalax.0060s0022,
Kalax.0060s0037, Kalax.0060s0048, Kalax.0060s0057, Kalax.0060s0060, Kalax.0060s0066, Kalax.0060s0073, Kalax.0060s0087, Kalax.0060s0109, Kalax.0060s0115, Kalax.0060s0116, Kalax.0060s0119, Kalax.0060s0131, Kalax.0060s0135, Kalax.0060s0137, Kalax.0060s0146, Kalax.0060s0147, Kalax.0060s0148, Kalax.0061s0005, Kalax.0061s0006, Kalax.0061s0011, Kalax.0061s0019, Kalax.0061s0022, Kalax.0061s0041, Kalax.0061s0042, Kalax.0061s0048,
Kalax.0061s0054, Kalax.0061s0056, Kalax.0061s0059, Kalax.0061s0067, Kalax.0061s0071, Kalax.0061s0074, Kalax.0061s0081, Kalax.0061s0084, Kalax.0061s0095, Kalax.0061s0096, Kalax.0061s0098, Kalax.0061s0101, Kalax.0061s0102, Kalax.0061s0116, Kalax.0061s0119, Kalax.0061s0124, Kalax.0061s0128, Kalax.0061s0129, Kalax.0061s0139, Kalax.0061s0140, Kalax.0061s0148, Kalax.0061s0151, Kalax.0061s0153, Kalax.0062s0025, Kalax.0062s0026,
Kalax.0062s0039, Kalax.0062s0045, Kalax.0062s0056, Kalax.0062s0074, Kalax.0062s0075, Kalax.0062s0083, Kalax.0062s0098, Kalax.0062s0103, Kalax.0063s0001, Kalax.0063s0019, Kalax.0063s0023, Kalax.0063s0024, Kalax.0063s0036, Kalax.0063s0037, Kalax.0063s0038, Kalax.0063s0041, Kalax.0063s0052, Kalax.0063s0061, Kalax.0063s0066, Kalax.0063s0071, Kalax.0063s0077, Kalax.0063s0081, Kalax.0063s0091, Kalax.0063s0116, Kalax.0063s0124,
Kalax.0063s0125, Kalax.0063s0130, Kalax.0063s0139, Kalax.0063s0140, Kalax.0063s0141, Kalax.0063s0144, Kalax.0064s0002, Kalax.0064s0003, Kalax.0064s0019, Kalax.0064s0031, Kalax.0064s0045, Kalax.0064s0052, Kalax.0064s0054, Kalax.0064s0057, Kalax.0064s0063, Kalax.0064s0071, Kalax.0064s0087, Kalax.0064s0088, Kalax.0064s0096, Kalax.0064s0099, Kalax.0064s0107, Kalax.0065s0002, Kalax.0065s0016, Kalax.0065s0022, Kalax.0065s0028,
Kalax.0065s0029, Kalax.0065s0037, Kalax.0065s0039, Kalax.0065s0041, Kalax.0065s0050, Kalax.0065s0053, Kalax.0065s0056, Kalax.0065s0059, Kalax.0065s0065, Kalax.0065s0066, Kalax.0065s0069, Kalax.0065s0072, Kalax.0065s0087, Kalax.0065s0104, Kalax.0065s0107, Kalax.0065s0112, Kalax.0065s0116, Kalax.0066s0006, Kalax.0066s0007, Kalax.0066s0015, Kalax.0066s0018, Kalax.0066s0022, Kalax.0066s0034, Kalax.0066s0068, Kalax.0066s0072,
Kalax.0066s0079, Kalax.0066s0082, Kalax.0066s0083, Kalax.0066s0084, Kalax.0066s0087, Kalax.0066s0088, Kalax.0066s0089, Kalax.0067s0007, Kalax.0067s0011, Kalax.0067s0032, Kalax.0067s0035, Kalax.0067s0038, Kalax.0067s0043, Kalax.0067s0044, Kalax.0067s0050, Kalax.0067s0052, Kalax.0067s0062, Kalax.0067s0064, Kalax.0067s0068, Kalax.0067s0073, Kalax.0067s0102, Kalax.0067s0105, Kalax.0067s0107, Kalax.0067s0109, Kalax.0067s0112,
Kalax.0067s0125, Kalax.0067s0127, Kalax.0068s0013, Kalax.0068s0026, Kalax.0068s0044, Kalax.0068s0048, Kalax.0068s0049, Kalax.0068s0050, Kalax.0068s0055, Kalax.0068s0056, Kalax.0068s0071, Kalax.0068s0081, Kalax.0068s0086, Kalax.0068s0096, Kalax.0069s0009, Kalax.0069s0025, Kalax.0069s0029, Kalax.0069s0050, Kalax.0069s0058, Kalax.0069s0083, Kalax.0069s0087, Kalax.0069s0097, Kalax.0070s0007, Kalax.0070s0012, Kalax.0070s0014,
Kalax.0070s0015, Kalax.0070s0022, Kalax.0070s0031, Kalax.0070s0035, Kalax.0070s0047, Kalax.0070s0051, Kalax.0070s0055, Kalax.0070s0060, Kalax.0070s0066, Kalax.0070s0070, Kalax.0070s0074, Kalax.0070s0076, Kalax.0070s0077, Kalax.0070s0078, Kalax.0071s0017, Kalax.0071s0019, Kalax.0071s0042, Kalax.0071s0051, Kalax.0071s0057, Kalax.0071s0059, Kalax.0071s0061, Kalax.0071s0062, Kalax.0071s0069, Kalax.0071s0070, Kalax.0071s0077,
Kalax.0071s0078, Kalax.0072s0002, Kalax.0072s0008, Kalax.0072s0038, Kalax.0072s0052, Kalax.0072s0070, Kalax.0072s0071, Kalax.0072s0078, Kalax.0072s0083, Kalax.0072s0087, Kalax.0072s0089, Kalax.0072s0096, Kalax.0072s0097, Kalax.0072s0098, Kalax.0072s0100, Kalax.0073s0001, Kalax.0073s0003, Kalax.0073s0014, Kalax.0073s0016, Kalax.0073s0024, Kalax.0073s0040, Kalax.0073s0044, Kalax.0073s0045, Kalax.0073s0048, Kalax.0073s0055,
Kalax.0073s0060, Kalax.0073s0071, Kalax.0073s0072, Kalax.0073s0074, Kalax.0073s0079, Kalax.0073s0084, Kalax.0073s0095, Kalax.0074s0053, Kalax.0074s0070, Kalax.0075s0005, Kalax.0075s0006, Kalax.0075s0010, Kalax.0075s0045, Kalax.0075s0052, Kalax.0075s0053, Kalax.0075s0072, Kalax.0076s0006, Kalax.0076s0008, Kalax.0076s0009, Kalax.0076s0018, Kalax.0076s0019, Kalax.0076s0030, Kalax.0076s0037, Kalax.0076s0058, Kalax.0076s0081,
Kalax.0076s0084, Kalax.0077s0010, Kalax.0077s0030, Kalax.0077s0032, Kalax.0077s0050, Kalax.0077s0054, Kalax.0077s0057, Kalax.0077s0067, Kalax.0077s0070, Kalax.0077s0074, Kalax.0077s0075, Kalax.0077s0082, Kalax.0077s0084, Kalax.0078s0013, Kalax.0078s0019, Kalax.0078s0030, Kalax.0078s0041, Kalax.0078s0045, Kalax.0078s0058, Kalax.0078s0067, Kalax.0078s0079, Kalax.0078s0082, Kalax.0078s0086, Kalax.0078s0087, Kalax.0078s0089,
Kalax.0078s0090, Kalax.0079s0010, Kalax.0079s0017, Kalax.0079s0021, Kalax.0079s0027, Kalax.0079s0029, Kalax.0079s0038, Kalax.0079s0039, Kalax.0079s0071, Kalax.0079s0077, Kalax.0080s0003, Kalax.0080s0006, Kalax.0080s0012, Kalax.0080s0015, Kalax.0080s0016, Kalax.0080s0022, Kalax.0080s0023, Kalax.0080s0027, Kalax.0080s0032, Kalax.0080s0044, Kalax.0080s0050, Kalax.0080s0051, Kalax.0080s0059, Kalax.0081s0011, Kalax.0081s0012,
Kalax.0081s0027, Kalax.0081s0034, Kalax.0081s0057, Kalax.0081s0063, Kalax.0081s0070, Kalax.0081s0081, Kalax.0081s0082, Kalax.0081s0091, Kalax.0081s0093, Kalax.0082s0010, Kalax.0082s0033, Kalax.0082s0037, Kalax.0082s0040, Kalax.0082s0043, Kalax.0082s0048, Kalax.0082s0055, Kalax.0082s0064, Kalax.0082s0066, Kalax.0082s0075, Kalax.0082s0082, Kalax.0082s0086, Kalax.0082s0103, Kalax.0083s0003, Kalax.0083s0014, Kalax.0083s0024,
Kalax.0083s0027, Kalax.0083s0036, Kalax.0083s0042, Kalax.0083s0053, Kalax.0083s0056, Kalax.0084s0008, Kalax.0084s0009, Kalax.0084s0017, Kalax.0084s0019, Kalax.0084s0022, Kalax.0084s0045, Kalax.0084s0075, Kalax.0084s0093, Kalax.0084s0099, Kalax.0084s0103, Kalax.0085s0004, Kalax.0085s0009, Kalax.0085s0010, Kalax.0085s0013, Kalax.0085s0018, Kalax.0085s0019, Kalax.0085s0024, Kalax.0085s0026, Kalax.0085s0027, Kalax.0085s0030,
Kalax.0085s0031, Kalax.0085s0035, Kalax.0085s0045, Kalax.0085s0051, Kalax.0085s0075, Kalax.0085s0089, Kalax.0085s0098, Kalax.0085s0100, Kalax.0085s0106, Kalax.0085s0108, Kalax.0085s0119, Kalax.0086s0013, Kalax.0086s0022, Kalax.0086s0035, Kalax.0086s0038, Kalax.0086s0040, Kalax.0086s0041, Kalax.0086s0047, Kalax.0086s0052, Kalax.0086s0055, Kalax.0086s0058, Kalax.0086s0059, Kalax.0086s0067, Kalax.0086s0078, Kalax.0086s0091,
Kalax.0086s0093, Kalax.0086s0104, Kalax.0087s0005, Kalax.0087s0014, Kalax.0087s0015, Kalax.0087s0016, Kalax.0087s0017, Kalax.0087s0021, Kalax.0087s0023, Kalax.0087s0034, Kalax.0087s0038, Kalax.0087s0055, Kalax.0087s0057, Kalax.0087s0066, Kalax.0087s0068, Kalax.0087s0070, Kalax.0087s0071, Kalax.0087s0082, Kalax.0088s0004, Kalax.0088s0013, Kalax.0088s0015, Kalax.0088s0020, Kalax.0088s0026, Kalax.0088s0027, Kalax.0088s0031,
Kalax.0088s0036, Kalax.0088s0057, Kalax.0088s0073, Kalax.0088s0079, Kalax.0088s0087, Kalax.0088s0088, Kalax.0088s0097, Kalax.0089s0004, Kalax.0089s0014, Kalax.0089s0016, Kalax.0089s0018, Kalax.0089s0031, Kalax.0089s0038, Kalax.0089s0043, Kalax.0089s0049, Kalax.0089s0056, Kalax.0089s0071, Kalax.0089s0086, Kalax.0089s0087, Kalax.0089s0099, Kalax.0090s0001, Kalax.0090s0004, Kalax.0090s0009, Kalax.0090s0013, Kalax.0090s0025,
Kalax.0090s0028, Kalax.0090s0029, Kalax.0090s0041, Kalax.0090s0057, Kalax.0090s0061, Kalax.0090s0070, Kalax.0091s0002, Kalax.0091s0003, Kalax.0091s0004, Kalax.0091s0006, Kalax.0091s0015, Kalax.0091s0022, Kalax.0091s0031, Kalax.0091s0039, Kalax.0091s0041, Kalax.0091s0047, Kalax.0091s0049, Kalax.0091s0053, Kalax.0091s0059, Kalax.0091s0061, Kalax.0091s0063, Kalax.0091s0064, Kalax.0091s0066, Kalax.0091s0072, Kalax.0091s0078,
Kalax.0091s0082, Kalax.0091s0089, Kalax.0091s0090, Kalax.0091s0094, Kalax.0091s0097, Kalax.0091s0100, Kalax.0091s0108, Kalax.0091s0111, Kalax.0091s0115, Kalax.0092s0001, Kalax.0092s0002, Kalax.0092s0031, Kalax.0092s0033, Kalax.0092s0034, Kalax.0092s0054, Kalax.0092s0055, Kalax.0092s0056, Kalax.0092s0082, Kalax.0092s0097, Kalax.0092s0098, Kalax.0093s0021, Kalax.0093s0022, Kalax.0093s0045, Kalax.0093s0055, Kalax.0093s0058,
Kalax.0093s0060, Kalax.0093s0064, Kalax.0093s0073, Kalax.0093s0077, Kalax.0094s0011, Kalax.0094s0017, Kalax.0094s0019, Kalax.0094s0030, Kalax.0094s0031, Kalax.0094s0036, Kalax.0094s0044, Kalax.0094s0052, Kalax.0094s0065, Kalax.0095s0003, Kalax.0095s0014, Kalax.0095s0020, Kalax.0095s0022, Kalax.0095s0031, Kalax.0095s0032, Kalax.0095s0049, Kalax.0095s0054, Kalax.0095s0061, Kalax.0095s0071, Kalax.0095s0075, Kalax.0095s0076,
Kalax.0095s0082, Kalax.0096s0006, Kalax.0096s0028, Kalax.0096s0029, Kalax.0096s0030, Kalax.0096s0032, Kalax.0096s0033, Kalax.0096s0043, Kalax.0096s0044, Kalax.0096s0053, Kalax.0096s0062, Kalax.0096s0066, Kalax.0096s0076, Kalax.0096s0089, Kalax.0097s0004, Kalax.0097s0011, Kalax.0097s0013, Kalax.0097s0023, Kalax.0097s0025, Kalax.0097s0032, Kalax.0097s0033, Kalax.0097s0035, Kalax.0097s0036, Kalax.0097s0039, Kalax.0097s0042,
Kalax.0097s0046, Kalax.0097s0047, Kalax.0097s0049, Kalax.0097s0066, Kalax.0097s0069, Kalax.0097s0071, Kalax.0097s0076, Kalax.0097s0079, Kalax.0097s0081, Kalax.0097s0082, Kalax.0097s0084, Kalax.0097s0104, Kalax.0098s0004, Kalax.0098s0011, Kalax.0098s0016, Kalax.0098s0029, Kalax.0098s0031, Kalax.0098s0035, Kalax.0098s0039, Kalax.0098s0053, Kalax.0099s0007, Kalax.0099s0010, Kalax.0099s0040, Kalax.0099s0043, Kalax.0099s0047,
Kalax.0099s0051, Kalax.0099s0053, Kalax.0099s0060, Kalax.0099s0064, Kalax.0099s0065, Kalax.0099s0070, Kalax.0099s0071, Kalax.0099s0075, Kalax.0099s0080, Kalax.0099s0082, Kalax.0099s0083, Kalax.0100s0010, Kalax.0100s0027, Kalax.0100s0033, Kalax.0100s0034, Kalax.0100s0036, Kalax.0100s0043, Kalax.0100s0044, Kalax.0100s0046, Kalax.0100s0053, Kalax.0100s0071, Kalax.0100s0072, Kalax.0100s0080, Kalax.0100s0089, Kalax.0100s0091,
Kalax.0100s0099, Kalax.0100s0102, Kalax.0101s0004, Kalax.0101s0016, Kalax.0101s0034, Kalax.0101s0045, Kalax.0102s0015, Kalax.0102s0026, Kalax.0102s0036, Kalax.0102s0040, Kalax.0102s0042, Kalax.0102s0055, Kalax.0102s0063, Kalax.0102s0073, Kalax.0102s0080, Kalax.0102s0085, Kalax.0102s0094, Kalax.0102s0095, Kalax.0102s0098, Kalax.0102s0104, Kalax.0103s0004, Kalax.0103s0006, Kalax.0103s0014, Kalax.0103s0016, Kalax.0103s0025,
Kalax.0103s0028, Kalax.0103s0029, Kalax.0103s0042, Kalax.0103s0071, Kalax.0103s0072, Kalax.0103s0078, Kalax.0103s0085, Kalax.0103s0087, Kalax.0103s0092, Kalax.0103s0093, Kalax.0103s0100, Kalax.0104s0036, Kalax.0104s0040, Kalax.0104s0042, Kalax.0104s0047, Kalax.0104s0049, Kalax.0104s0050, Kalax.0104s0057, Kalax.0104s0058, Kalax.0104s0062, Kalax.0104s0063, Kalax.0104s0065, Kalax.0104s0088, Kalax.0104s0089, Kalax.0104s0090,
Kalax.0104s0091, Kalax.0104s0104, Kalax.0105s0003, Kalax.0105s0011, Kalax.0105s0012, Kalax.0105s0013, Kalax.0105s0017, Kalax.0105s0022, Kalax.0105s0025, Kalax.0105s0033, Kalax.0105s0044, Kalax.0105s0045, Kalax.0105s0050, Kalax.0105s0073, Kalax.0105s0074, Kalax.0105s0079, Kalax.0106s0004, Kalax.0106s0026, Kalax.0106s0030, Kalax.0106s0036, Kalax.0106s0037, Kalax.0106s0042, Kalax.0106s0047, Kalax.0106s0055, Kalax.0106s0067,
Kalax.0107s0015, Kalax.0107s0017, Kalax.0107s0020, Kalax.0107s0025, Kalax.0107s0026, Kalax.0107s0060, Kalax.0107s0062, Kalax.0107s0066, Kalax.0107s0090, Kalax.0107s0092, Kalax.0108s0015, Kalax.0108s0040, Kalax.0108s0067, Kalax.0108s0068, Kalax.0108s0071, Kalax.0108s0073, Kalax.0109s0004, Kalax.0109s0005, Kalax.0109s0006, Kalax.0109s0009, Kalax.0109s0014, Kalax.0109s0015, Kalax.0109s0019, Kalax.0109s0022, Kalax.0109s0023,
Kalax.0109s0025, Kalax.0109s0027, Kalax.0109s0029, Kalax.0109s0030, Kalax.0109s0042, Kalax.0109s0051, Kalax.0109s0054, Kalax.0109s0055, Kalax.0109s0058, Kalax.0109s0067, Kalax.0109s0069, Kalax.0109s0070, Kalax.0109s0072, Kalax.0109s0074, Kalax.0109s0081, Kalax.0109s0099, Kalax.0109s0100, Kalax.0109s0102, Kalax.0110s0008, Kalax.0110s0009, Kalax.0110s0017, Kalax.0110s0023, Kalax.0110s0033, Kalax.0110s0057, Kalax.0110s0062,
Kalax.0110s0066, Kalax.0110s0068, Kalax.0110s0073, Kalax.0110s0082, Kalax.0110s0089, Kalax.0110s0091, Kalax.0110s0094, Kalax.0111s0020, Kalax.0111s0022, Kalax.0111s0032, Kalax.0111s0040, Kalax.0111s0041, Kalax.0111s0043, Kalax.0111s0044, Kalax.0111s0045, Kalax.0111s0058, Kalax.0111s0074, Kalax.0111s0083, Kalax.0112s0001, Kalax.0112s0007, Kalax.0112s0013, Kalax.0112s0025, Kalax.0112s0030, Kalax.0112s0031, Kalax.0112s0033,
Kalax.0112s0035, Kalax.0112s0036, Kalax.0112s0037, Kalax.0112s0056, Kalax.0112s0066, Kalax.0112s0067, Kalax.0112s0081, Kalax.0112s0082, Kalax.0112s0093, Kalax.0112s0094, Kalax.0112s0095, Kalax.0113s0002, Kalax.0113s0005, Kalax.0113s0009, Kalax.0113s0011, Kalax.0113s0013, Kalax.0113s0016, Kalax.0113s0017, Kalax.0113s0027, Kalax.0113s0044, Kalax.0113s0046, Kalax.0113s0053, Kalax.0114s0001, Kalax.0114s0037, Kalax.0114s0042,
Kalax.0114s0047, Kalax.0114s0051, Kalax.0114s0055, Kalax.0114s0062, Kalax.0114s0076, Kalax.0114s0081, Kalax.0114s0084, Kalax.0114s0092, Kalax.0114s0101, Kalax.0114s0102, Kalax.0114s0105, Kalax.0114s0106, Kalax.0114s0107, Kalax.0114s0110, Kalax.0114s0113, Kalax.0114s0114, Kalax.0114s0120, Kalax.0114s0121, Kalax.0115s0013, Kalax.0115s0023, Kalax.0115s0032, Kalax.0115s0034, Kalax.0115s0054, Kalax.0115s0061, Kalax.0115s0063,
Kalax.0115s0066, Kalax.0115s0067, Kalax.0115s0073, Kalax.0115s0075, Kalax.0115s0087, Kalax.0115s0088, Kalax.0115s0089, Kalax.0115s0094, Kalax.0115s0107, Kalax.0116s0002, Kalax.0116s0009, Kalax.0116s0048, Kalax.0116s0050, Kalax.0116s0053, Kalax.0116s0055, Kalax.0116s0066, Kalax.0116s0067, Kalax.0116s0068, Kalax.0117s0004, Kalax.0117s0008, Kalax.0117s0014, Kalax.0117s0024, Kalax.0117s0029, Kalax.0117s0035, Kalax.0117s0036,
Kalax.0117s0044, Kalax.0117s0047, Kalax.0117s0051, Kalax.0117s0052, Kalax.0117s0060, Kalax.0117s0067, Kalax.0117s0068, Kalax.0117s0071, Kalax.0117s0072, Kalax.0117s0073, Kalax.0117s0083, Kalax.0117s0091, Kalax.0117s0092, Kalax.0117s0106, Kalax.0118s0001, Kalax.0118s0004, Kalax.0118s0019, Kalax.0118s0027, Kalax.0118s0037, Kalax.0118s0053, Kalax.0118s0057, Kalax.0118s0062, Kalax.0118s0063, Kalax.0118s0064, Kalax.0118s0073,
Kalax.0118s0079, Kalax.0118s0086, Kalax.0119s0003, Kalax.0119s0011, Kalax.0119s0023, Kalax.0119s0025, Kalax.0119s0037, Kalax.0119s0056, Kalax.0119s0062, Kalax.0119s0069, Kalax.0120s0001, Kalax.0120s0020, Kalax.0120s0024, Kalax.0120s0040, Kalax.0120s0041, Kalax.0120s0044, Kalax.0120s0053, Kalax.0120s0056, Kalax.0120s0058, Kalax.0120s0067, Kalax.0120s0068, Kalax.0121s0004, Kalax.0121s0005, Kalax.0121s0007, Kalax.0121s0015,
Kalax.0121s0035, Kalax.0121s0042, Kalax.0121s0043, Kalax.0121s0044, Kalax.0121s0062, Kalax.0122s0004, Kalax.0122s0007, Kalax.0122s0019, Kalax.0122s0029, Kalax.0122s0041, Kalax.0122s0046, Kalax.0122s0058, Kalax.0122s0062, Kalax.0122s0063, Kalax.0122s0070, Kalax.0122s0071, Kalax.0123s0010, Kalax.0123s0021, Kalax.0123s0035, Kalax.0123s0036, Kalax.0123s0044, Kalax.0123s0049, Kalax.0124s0003, Kalax.0124s0009, Kalax.0124s0030,
Kalax.0124s0031, Kalax.0124s0041, Kalax.0124s0042, Kalax.0124s0058, Kalax.0124s0069, Kalax.0125s0012, Kalax.0125s0027, Kalax.0125s0028, Kalax.0125s0030, Kalax.0125s0036, Kalax.0125s0043, Kalax.0125s0060, Kalax.0125s0061, Kalax.0126s0001, Kalax.0126s0032, Kalax.0126s0033, Kalax.0126s0034, Kalax.0126s0044, Kalax.0126s0052, Kalax.0126s0054, Kalax.0126s0055, Kalax.0126s0057, Kalax.0126s0059, Kalax.0126s0071, Kalax.0126s0072,
Kalax.0127s0013, Kalax.0127s0017, Kalax.0127s0040, Kalax.0127s0053, Kalax.0127s0058, Kalax.0127s0059, Kalax.0127s0065, Kalax.0127s0074, Kalax.0128s0011, Kalax.0128s0023, Kalax.0128s0025, Kalax.0128s0028, Kalax.0128s0041, Kalax.0128s0046, Kalax.0128s0048, Kalax.0128s0061, Kalax.0128s0062, Kalax.0128s0065, Kalax.0128s0068, Kalax.0128s0069, Kalax.0129s0005, Kalax.0129s0029, Kalax.0129s0036, Kalax.0129s0056, Kalax.0130s0002,
Kalax.0130s0006, Kalax.0130s0007, Kalax.0130s0020, Kalax.0130s0026, Kalax.0130s0028, Kalax.0130s0030, Kalax.0130s0032, Kalax.0130s0039, Kalax.0130s0042, Kalax.0130s0057, Kalax.0130s0062, Kalax.0130s0070, Kalax.0130s0071, Kalax.0130s0074, Kalax.0130s0075, Kalax.0130s0077, Kalax.0130s0082, Kalax.0130s0095, Kalax.0130s0096, Kalax.0130s0100, Kalax.0131s0005, Kalax.0131s0006, Kalax.0131s0008, Kalax.0131s0014, Kalax.0131s0015,
Kalax.0131s0016, Kalax.0131s0023, Kalax.0131s0025, Kalax.0131s0035, Kalax.0131s0041, Kalax.0131s0042, Kalax.0131s0044, Kalax.0131s0046, Kalax.0131s0052, Kalax.0131s0072, Kalax.0131s0076, Kalax.0131s0081, Kalax.0132s0001, Kalax.0132s0007, Kalax.0132s0011, Kalax.0132s0015, Kalax.0132s0019, Kalax.0132s0020, Kalax.0132s0021, Kalax.0132s0025, Kalax.0132s0029, Kalax.0132s0030, Kalax.0132s0031, Kalax.0132s0035, Kalax.0132s0037,
Kalax.0132s0039, Kalax.0132s0044, Kalax.0132s0049, Kalax.0132s0061, Kalax.0132s0072, Kalax.0132s0074, Kalax.0132s0075, Kalax.0132s0090, Kalax.0132s0091, Kalax.0132s0093, Kalax.0133s0017, Kalax.0133s0022, Kalax.0133s0024, Kalax.0133s0025, Kalax.0133s0032, Kalax.0133s0033, Kalax.0133s0034, Kalax.0133s0044, Kalax.0133s0045, Kalax.0133s0052, Kalax.0133s0056, Kalax.0133s0063, Kalax.0134s0013, Kalax.0134s0022, Kalax.0134s0029,
Kalax.0134s0043, Kalax.0134s0055, Kalax.0134s0059, Kalax.0135s0002, Kalax.0135s0004, Kalax.0135s0010, Kalax.0135s0014, Kalax.0135s0015, Kalax.0135s0016, Kalax.0135s0033, Kalax.0135s0036, Kalax.0135s0039, Kalax.0135s0041, Kalax.0135s0048, Kalax.0135s0051, Kalax.0135s0052, Kalax.0135s0053, Kalax.0135s0054, Kalax.0135s0060, Kalax.0135s0068, Kalax.0135s0069, Kalax.0135s0078, Kalax.0135s0083, Kalax.0135s0086, Kalax.0135s0090,
Kalax.0136s0003, Kalax.0136s0007, Kalax.0136s0010, Kalax.0136s0015, Kalax.0136s0019, Kalax.0136s0045, Kalax.0136s0053, Kalax.0136s0057, Kalax.0136s0069, Kalax.0136s0070, Kalax.0136s0071, Kalax.0136s0084, Kalax.0136s0096, Kalax.0136s0097, Kalax.0136s0103, Kalax.0136s0104, Kalax.0136s0111, Kalax.0136s0114, Kalax.0136s0123, Kalax.0136s0125, Kalax.0137s0007, Kalax.0137s0018, Kalax.0137s0050, Kalax.0137s0052, Kalax.0137s0059,
Kalax.0137s0069, Kalax.0137s0075, Kalax.0137s0076, Kalax.0137s0078, Kalax.0137s0082, Kalax.0137s0083, Kalax.0137s0084, Kalax.0138s0002, Kalax.0138s0017, Kalax.0138s0019, Kalax.0138s0023, Kalax.0138s0037, Kalax.0138s0042, Kalax.0138s0048, Kalax.0139s0001, Kalax.0139s0018, Kalax.0139s0032, Kalax.0139s0037, Kalax.0139s0049, Kalax.0139s0053, Kalax.0139s0054, Kalax.0139s0058, Kalax.0139s0071, Kalax.0139s0075, Kalax.0139s0080,
Kalax.0139s0081, Kalax.0140s0003, Kalax.0140s0009, Kalax.0140s0014, Kalax.0140s0020, Kalax.0140s0023, Kalax.0140s0025, Kalax.0140s0026, Kalax.0140s0027, Kalax.0140s0034, Kalax.0140s0037, Kalax.0140s0038, Kalax.0140s0057, Kalax.0140s0061, Kalax.0140s0063, Kalax.0140s0064, Kalax.0140s0065, Kalax.0140s0069, Kalax.0140s0078, Kalax.0140s0092, Kalax.0140s0097, Kalax.0141s0006, Kalax.0141s0007, Kalax.0141s0008, Kalax.0141s0009,
Kalax.0141s0011, Kalax.0141s0015, Kalax.0141s0030, Kalax.0141s0043, Kalax.0141s0044, Kalax.0141s0045, Kalax.0141s0048, Kalax.0141s0051, Kalax.0141s0060, Kalax.0141s0065, Kalax.0141s0071, Kalax.0141s0072, Kalax.0141s0076, Kalax.0142s0007, Kalax.0142s0018, Kalax.0142s0019, Kalax.0142s0025, Kalax.0142s0031, Kalax.0142s0033, Kalax.0142s0037, Kalax.0142s0048, Kalax.0142s0055, Kalax.0142s0058, Kalax.0142s0059, Kalax.0142s0060,
Kalax.0142s0073, Kalax.0143s0014, Kalax.0143s0015, Kalax.0143s0035, Kalax.0143s0043, Kalax.0143s0051, Kalax.0143s0053, Kalax.0143s0057, Kalax.0143s0061, Kalax.0144s0012, Kalax.0144s0025, Kalax.0144s0038, Kalax.0144s0045, Kalax.0144s0051, Kalax.0144s0053, Kalax.0144s0054, Kalax.0144s0066, Kalax.0145s0003, Kalax.0145s0016, Kalax.0145s0020, Kalax.0145s0024, Kalax.0145s0026, Kalax.0145s0041, Kalax.0145s0043, Kalax.0145s0046,
Kalax.0145s0056, Kalax.0146s0003, Kalax.0146s0005, Kalax.0146s0015, Kalax.0146s0017, Kalax.0146s0033, Kalax.0146s0035, Kalax.0146s0038, Kalax.0146s0054, Kalax.0146s0055, Kalax.0146s0058, Kalax.0146s0059, Kalax.0146s0061, Kalax.0146s0064, Kalax.0146s0065, Kalax.0146s0068, Kalax.0146s0083, Kalax.0146s0084, Kalax.0146s0085, Kalax.0146s0088, Kalax.0147s0006, Kalax.0147s0008, Kalax.0147s0009, Kalax.0147s0013, Kalax.0147s0014,
Kalax.0147s0035, Kalax.0147s0039, Kalax.0147s0042, Kalax.0147s0044, Kalax.0147s0048, Kalax.0147s0052, Kalax.0147s0053, Kalax.0147s0060, Kalax.0147s0065, Kalax.0147s0072, Kalax.0148s0003, Kalax.0148s0008, Kalax.0148s0010, Kalax.0148s0015, Kalax.0148s0018, Kalax.0148s0036, Kalax.0148s0049, Kalax.0149s0007, Kalax.0149s0008, Kalax.0149s0012, Kalax.0149s0018, Kalax.0149s0028, Kalax.0149s0051, Kalax.0149s0057, Kalax.0149s0060,
Kalax.0149s0061, Kalax.0149s0062, Kalax.0149s0066, Kalax.0150s0002, Kalax.0150s0003, Kalax.0150s0004, Kalax.0150s0014, Kalax.0150s0036, Kalax.0150s0040, Kalax.0150s0043, Kalax.0150s0052, Kalax.0150s0053, Kalax.0150s0058, Kalax.0150s0063, Kalax.0150s0064, Kalax.0150s0068, Kalax.0150s0074, Kalax.0151s0018, Kalax.0151s0042, Kalax.0151s0048, Kalax.0151s0052, Kalax.0151s0055, Kalax.0151s0057, Kalax.0152s0006, Kalax.0152s0009,
Kalax.0152s0011, Kalax.0152s0012, Kalax.0152s0015, Kalax.0152s0019, Kalax.0152s0024, Kalax.0152s0027, Kalax.0152s0031, Kalax.0152s0036, Kalax.0152s0046, Kalax.0152s0055, Kalax.0152s0056, Kalax.0152s0063, Kalax.0152s0065, Kalax.0152s0066, Kalax.0152s0069, Kalax.0152s0070, Kalax.0152s0072, Kalax.0152s0081, Kalax.0152s0082, Kalax.0152s0090, Kalax.0152s0091, Kalax.0152s0093, Kalax.0152s0094, Kalax.0152s0095, Kalax.0153s0002,
Kalax.0153s0003, Kalax.0153s0011, Kalax.0153s0013, Kalax.0153s0014, Kalax.0153s0020, Kalax.0153s0032, Kalax.0153s0034, Kalax.0154s0004, Kalax.0154s0008, Kalax.0154s0015, Kalax.0154s0018, Kalax.0154s0020, Kalax.0154s0035, Kalax.0154s0042, Kalax.0154s0045, Kalax.0154s0058, Kalax.0155s0006, Kalax.0155s0009, Kalax.0155s0020, Kalax.0155s0021, Kalax.0155s0023, Kalax.0155s0034, Kalax.0155s0039, Kalax.0155s0045, Kalax.0155s0054,
Kalax.0155s0057, Kalax.0156s0013, Kalax.0156s0021, Kalax.0156s0023, Kalax.0156s0034, Kalax.0156s0037, Kalax.0156s0039, Kalax.0156s0044, Kalax.0156s0049, Kalax.0156s0055, Kalax.0156s0059, Kalax.0156s0060, Kalax.0156s0061, Kalax.0156s0063, Kalax.0156s0076, Kalax.0156s0078, Kalax.0157s0007, Kalax.0157s0017, Kalax.0157s0018, Kalax.0157s0032, Kalax.0157s0043, Kalax.0157s0044, Kalax.0157s0046, Kalax.0157s0058, Kalax.0157s0063,
Kalax.0157s0066, Kalax.0158s0001, Kalax.0158s0004, Kalax.0158s0009, Kalax.0158s0011, Kalax.0158s0022, Kalax.0158s0026, Kalax.0158s0032, Kalax.0158s0034, Kalax.0158s0035, Kalax.0158s0037, Kalax.0158s0038, Kalax.0158s0041, Kalax.0158s0042, Kalax.0158s0050, Kalax.0158s0054, Kalax.0158s0056, Kalax.0158s0074, Kalax.0158s0075, Kalax.0159s0018, Kalax.0159s0021, Kalax.0159s0024, Kalax.0159s0026, Kalax.0159s0032, Kalax.0159s0034,
Kalax.0159s0037, Kalax.0159s0040, Kalax.0159s0041, Kalax.0159s0042, Kalax.0159s0044, Kalax.0159s0046, Kalax.0159s0055, Kalax.0159s0062, Kalax.0159s0064, Kalax.0160s0001, Kalax.0160s0004, Kalax.0160s0015, Kalax.0160s0019, Kalax.0160s0025, Kalax.0160s0026, Kalax.0160s0029, Kalax.0160s0033, Kalax.0160s0039, Kalax.0160s0044, Kalax.0161s0003, Kalax.0161s0007, Kalax.0161s0008, Kalax.0161s0014, Kalax.0161s0024, Kalax.0161s0026
